# Pinene, camphor and geraniol degradation - Mycobacterium simiae
KEGG pathway msim00907
Organism: Mycobacterium simiae (Prokaryotes > Bacteria > Actinomycetota > Mycobacterium)
Projected from a reference pathway through KEGG orthologs, so not all of it need apply to this organism.
Class: Metabolism > Metabolism of terpenoids and polyketides

Reactions:
3-Hydroxy-3-(4-methylpent-3-en-1-yl)glutaryl-CoA => 7-Methyl-3-oxo-6-octenoyl-CoA. 3-Hydroxy-3-(4-methylpent-3-en-1-yl)glutaryl-CoA <=> 7-Methyl-3-oxo-6-octenoyl-CoA + Acetate (R08090, EC 4.1.3.4). Catalysed by hydroxymethylglutaryl-CoA lyase: MSIM_07070, MSIM_10890.
7-Methyl-3-oxo-6-octenoyl-CoA => 5-Methylhex-4-enoyl-CoA. 7-Methyl-3-oxo-6-octenoyl-CoA + CoA <=> 5-Methylhex-4-enoyl-CoA + Acetyl-CoA (R08091, EC 2.3.1.16). Catalysed by acetyl-CoA acyltransferase: ltp1 (MSIM_05960), MSIM_12520, fadA6 (MSIM_29240), fadA5 (MSIM_29330), MSIM_31960, MSIM_37930.
(2E)-5-Methylhexa-2,4-dienoyl-CoA => 3-Hydroxy-5-methylhex-4-enoyl-CoA. (2E)-5-Methylhexa-2,4-dienoyl-CoA + H2O <=> 3-Hydroxy-5-methylhex-4-enoyl-CoA (R08093, EC 4.2.1.17). Catalysed by enoyl-CoA hydratase: echA12 (MSIM_02110), echA17 (MSIM_08820), echA8 (MSIM_37060), echA14 (MSIM_41350); 3-hydroxyacyl-CoA dehydrogenase / enoyl-CoA hydratase / 3-hydroxybutyryl-CoA epimerase: fadB (MSIM_32650).
3-Hydroxy-5-methylhex-4-enoyl-CoA => 5-Methyl-3-oxo-4-hexenoyl-CoA. 3-Hydroxy-5-methylhex-4-enoyl-CoA + NAD+ <=> 5-Methyl-3-oxo-4-hexenoyl-CoA + NADH + H+ (R08094, EC 1.1.1.35). Catalysed by 3-hydroxyacyl-CoA dehydrogenase / enoyl-CoA hydratase / 3-hydroxybutyryl-CoA epimerase: fadB.
5-Methyl-3-oxo-4-hexenoyl-CoA => 3-Methylcrotonyl-CoA. 5-Methyl-3-oxo-4-hexenoyl-CoA + CoA <=> 3-Methylcrotonyl-CoA + Acetyl-CoA (R08095, EC 2.3.1.16). Catalysed by acetyl-CoA acyltransferase: ltp1, MSIM_12520, fadA6, fadA5, MSIM_31960, MSIM_37930.
cis-2-Methyl-5-isopropylhexa-2,5-dienoyl-CoA => 3-Hydroxy-2,6-dimethyl-5-methylene-heptanoyl-CoA. cis-2-Methyl-5-isopropylhexa-2,5-dienoyl-CoA + H2O <=> 3-Hydroxy-2,6-dimethyl-5-methylene-heptanoyl-CoA (R06411, EC 4.2.1.17). Catalysed by enoyl-CoA hydratase: echA12, echA17, echA8, echA14; 3-hydroxyacyl-CoA dehydrogenase / enoyl-CoA hydratase / 3-hydroxybutyryl-CoA epimerase: fadB.
trans-2-Methyl-5-isopropylhexa-2,5-dienoyl-CoA => 3-Hydroxy-2,6-dimethyl-5-methylene-heptanoyl-CoA. trans-2-Methyl-5-isopropylhexa-2,5-dienoyl-CoA + H2O <=> 3-Hydroxy-2,6-dimethyl-5-methylene-heptanoyl-CoA (R06412, EC 4.2.1.17). Catalysed by enoyl-CoA hydratase: echA12, echA17, echA8, echA14; 3-hydroxyacyl-CoA dehydrogenase / enoyl-CoA hydratase / 3-hydroxybutyryl-CoA epimerase: fadB.
Links (R)-(+)-Citronellal and Citronellate. (R)-(+)-Citronellal + NAD+ + H2O <=> Citronellate + NADH + H+ (R08087, EC 1.2.1.-). Catalysed by citronellol/citronellal dehydrogenase: MSIM_09610, MSIM_12380.
Links (S)-(-)-Citronellal and Citronellate. (S)-(-)-Citronellal + NAD+ + H2O <=> Citronellate + NADH + H+ (R08096, EC 1.2.1.-). Catalysed by citronellol/citronellal dehydrogenase: MSIM_09610, MSIM_12380.
Links beta-Citronellol and (R)-(+)-Citronellal. beta-Citronellol + NAD+ <=> (R)-(+)-Citronellal + NADH + H+ (R10125, EC 1.1.1.-). Catalysed by citronellol/citronellal dehydrogenase: MSIM_09610, MSIM_12380.
Links (-)-Citronellol and (S)-(-)-Citronellal. (-)-Citronellol + NAD+ <=> (S)-(-)-Citronellal + NADH + H+ (R10126, EC 1.1.1.-). Catalysed by citronellol/citronellal dehydrogenase: MSIM_09610, MSIM_12380.
